AGORA2 Desulfomicrobium orale DSM 12838: Vitamin B12 metabolism
Organism: Desulfomicrobium orale DSM 12838
18 reactions and 10 genes.

1. Cobinamide adenyltransferase (CBIAT), EC 2.5.1.17
   ATP + Cobinamide + H+ <=> Adenosyl cobinamide + triphosphate(5-)  (cytosol)
   Genes: AXF15_RS10280

2. Adenosyl cobinamide kinase (ADOCBIK), EC 2.7.1.156
   Adenosyl cobinamide + ATP => Adenosyl cobinamide phosphate + ADP + H+  (cytosol)
   Genes: AXF15_RS04000

3. Adenosyl cobinamide phosphate guanyltransferase (ACBIPGT), EC 2.7.1.156
   Adenosyl cobinamide phosphate + GTP + H+ => Adenosine-GDP-cobinamide + Diphosphate  (cytosol)
   Genes: AXF15_RS04000

4. Adenosylcobalamin 5-phosphate synthase (ADOCBLS), EC 3.1.3.73
   Adenosine-GDP-cobinamide + N1-(alpha-D-ribosyl)-5,6-dimethylbenzimidazole => Adenosylcobalamin + GMP + H+  (cytosol)
   Genes: AXF15_RS07050

5. Adenosyl cobinamide kinase (GTP) (ADOCBIK2), EC 2.7.1.156
   Adenosyl cobinamide + GTP => Adenosyl cobinamide phosphate + GDP + H+  (cytosol)
   Genes: AXF15_RS04000

6. precorrin-2 C20-methyltransferase (CPC2MT), EC 2.1.1.130
   S-Adenosyl-L-methionine + cobalt-precorrin 2 => S-Adenosyl-L-homocysteine + cobalt-precorrin 3 + H+  (cytosol)
   Genes: AXF15_RS12575

7. S adenosyl L methionine precorrin 1 C methyltransferase (P1CM)
   S-Adenosyl-L-methionine + Precorrin 1 <=> S-Adenosyl-L-homocysteine + dihydrosirohydrochlorin  (cytosol)
   Genes: AXF15_RS11590

8. S adenosyl L methionine uroporphyrinogen III C methyltransferase (UPP3MT3)
   S-Adenosyl-L-methionine + Uroporphyrinogen III <=> S-Adenosyl-L-homocysteine + H+ + Precorrin 1  (cytosol)
   Genes: AXF15_RS11590

9. precorrin-2 C20-methyltransferase (PC20M), EC 2.1.1.130
   S-Adenosyl-L-methionine + dihydrosirohydrochlorin => S-Adenosyl-L-homocysteine + H+ + Precorrin 3 A  (cytosol)
   Genes: AXF15_RS12575

10. precorrin-3B C17-methyltransferase (CPC3MT), EC 2.1.1.131
   S-Adenosyl-L-methionine + cobalt-precorrin 3 => S-Adenosyl-L-homocysteine + cobalt-precorrin 4  (cytosol)
   Genes: AXF15_RS12550

11. precorrin-8X methylmutase (CPC8MM), EC 5.4.1.2
   cobalt-precorrin 8 <=> Cobyrinate  (cytosol)
   Genes: AXF15_RS09815

12. cob(I)yrinic acid a,c-diamide adenosyltransferase (CYRDAAT), EC 2.5.1.17
   ATP + Cob(I)yrinate a,c diamide + H+ => Adenosyl cobyrinate diamide + triphosphate(5-)  (cytosol)
   Genes: AXF15_RS10280

13. adenosylcobyric acid synthase (glutamine-hydrolysing) (ADCYRS), EC 6.3.5.10
   Adenosyl cobyrinate diamide + 4 ATP + 4 L-glutamine + 4 H2O => adenosyl-cobyric acid + 4 ADP + 4 L-glutamate + 4 H+ + 4 phosphate  (cytosol)
   Genes: AXF15_RS01685

14. adenosylcobinamide-phosphate synthase (ADCPS1), EC 6.3.1.10
   adenosyl-cobyric acid + 1-Aminopropan-2-ol + ATP => Adenosyl cobinamide + ADP + H+ + phosphate  (cytosol)
   Genes: AXF15_RS02205

15. adenosylcobinamide-phosphate synthase (ADCPS2), EC 6.3.1.10
   adenosyl-cobyric acid + D-1-Aminopropan-2-ol O-phosphate + ATP => Adenosyl cobinamide phosphate + ADP + H+ + phosphate  (cytosol)
   Genes: AXF15_RS02205

16. precorrin-3B C17-methyltransferase (PC17M), EC 2.1.1.131
   S-Adenosyl-L-methionine + Precorrin 3B => S-Adenosyl-L-homocysteine + 3 H+ + Precorrin 4  (cytosol)
   Genes: AXF15_RS12550

17. precorrin-8X methylmutase (PC8XM), EC 5.4.1.2
   H+ + Precorrin 8 => Hydrogenobyrinate  (cytosol)
   Genes: AXF15_RS09815

18. alpha-ribazole 5-phosphate phosphatase (RZ5PP), EC 3.1.3.-
   N1-(5-Phospho-alpha-D-ribosyl)-5,6-dimethylbenzimidazole + H2O => phosphate + N1-(alpha-D-ribosyl)-5,6-dimethylbenzimidazole  (cytosol)
   Genes: AXF15_RS08710